One subsystem of KBase model GCF_000217995.1, a genome-scale metabolic model of Methanosalsum zhilinae DSM 4017: 11 reactions and 10 genes.
The model file names no subsystems; reactions are grouped by the subsystem or pathway that their identifiers have in BiGG, VMH, KEGG or MetaCyc, so a group may be only a fragment of its pathway.

1. 5-Amino-2-oxopentanoate:2-oxoglutarate aminotransferase, EC 2.6.1.9
   2-Oxoglutarate + L-histidinol-phosphate <=> L-Glutamate + imidazole acetol-phosphate  (cytosol)
   Genes: hisC [MZHIL_RS08470]
   KEGG R03243

2. 1-(5-phospho-D-ribosyl)-ATP:diphosphate phospho-alpha-D-ribosyl-transferase, EC 2.4.2.17
   ATP + PRPP => PPi + H+ + Phosphoribosyl-ATP  (cytosol)
   Genes: hisG [MZHIL_RS00485]
   KEGG R01071

3. Phosphoribosyl-ATP pyrophosphohydrolase, EC 3.6.1.31
   H2O + Phosphoribosyl-ATP => PPi + 2 H+ + Phosphoribosyl-AMP  (cytosol)
   Genes: hisI [MZHIL_RS00230]
   KEGG R04035

4. 1-(5-phospho-D-ribosyl)-AMP 1,6-hydrolase, EC 3.5.4.19
   H2O + Phosphoribosyl-AMP <=> phosphoribosylformiminoaicar-phosphate  (cytosol)
   Genes: hisI [MZHIL_RS00230]
   KEGG R04037

5. N-(5'-Phospho-D-ribosylformimino)-5-amino-1- (5''-phospho-D-ribosyl)-4-imidazolecarboxamide ketol-isomerase, EC 5.3.1.16
   H+ + phosphoribosylformiminoaicar-phosphate <=> phosphoribulosylformimino-AICAR-phosphate  (cytosol)
   Genes: hisA [MZHIL_RS00490]
   KEGG R04640

6. Imidazole-glycerol-3-phosphate synthase, EC 2.4.2.-, 4.1.3.-, 4.3.2.10
   L-Glutamine + phosphoribulosylformimino-AICAR-phosphate => L-Glutamate + 2 H+ + D-erythro-imidazol-glycerol-phosphate + AICAR  (cytosol)
   Genes: hisF [MZHIL_RS09545] and hisH [MZHIL_RS00260]
   KEGG R04558

7. D-erythro-1-(Imidazol-4-yl)glycerol 3-phosphate hydro-lyase, EC 4.2.1.19
   D-erythro-imidazol-glycerol-phosphate => H2O + imidazole acetol-phosphate  (cytosol)
   Genes: hisB [MZHIL_RS00495]
   KEGG R03457

8. Imidazole acetaldehyde:NAD+ oxidoreductase, EC 1.2.1.3
   H2O + NAD + Imidazole acetaldehyde => NADH + 2 H+ + 4-Imidazoleacetate  (cytosol)
   Genes: MZHIL_RS01875 and MZHIL_RS09950
   KEGG R04065

9. L-Histidinol-phosphate phosphohydrolase, EC 3.1.3.15
   H2O + L-histidinol-phosphate => Phosphate + L-Histidinol  (cytosol)
   KEGG R03013

10. L-Histidinol:NAD+ oxidoreductase, EC 1.1.1.23
   NAD + L-Histidinol <=> NADH + H+ + L-Histidinal  (cytosol)
   Genes: hisD [MZHIL_RS06855]
   KEGG R03012

11. L-Histidinal:NAD+ oxidoreductase, EC 1.1.1.23
   H2O + NAD + L-Histidinal => NADH + 2 H+ + L-Histidine  (cytosol)
   Genes: hisD [MZHIL_RS06855]
   KEGG R01163

Subsystem: Histidine metabolism